Clusters of the STRING functional association network
Organism: Gallus gallus
Each line gives the genes, then the name.

CEPT1, PTDSS2, PLA2G12B, PEMT, GDPD1, CYP2C18, PAFAH1B1, ALOX5, PISD, PLD1, PLD4, PLA2G6, PLA2G2E, PLA2G5, PLA2G7, PLA2G10L, PLA2G4EL7, PLA2G10, TMEM189, CYP2U1, PLA2G4EL5, PLA2G4EL2, PTDSS1, PROCA1, PLA2G12A, ENPP2, PLA2G2A, LPCAT2, LPCAT3, CYP2J22, PLA2G4EL6, CYP2J23, ENPP6, PLD3, FADS2, PAFAH2, PAFAH1B2, LPCAT1 -> Ether lipid metabolism, and Phosphatidyl serine synthase
CEPT1, PTDSS2, PLA2G12B, PEMT, PAFAH1B1, PISD, PLD1, PLD4, PLA2G7, PLA2G4EL7, PLA2G10, TMEM189, PLA2G4EL5, PLA2G4EL2, PTDSS1, LPCAT2, LPCAT3, PLA2G4EL6, PLD3, PAFAH2, PAFAH1B2, LPCAT1 -> Ether lipid metabolism, and Phosphatidyl serine synthase
CEPT1, PTDSS2, PLA2G12B, PEMT, PISD, PLD1, PLD4, PLA2G4EL7, PLA2G10, TMEM189, PLA2G4EL2, PTDSS1, LPCAT3, PLA2G4EL6, PLD3, LPCAT1 -> Ether lipid metabolism, and Phosphatidyl serine synthase
CEPT1, PTDSS2, PLA2G12B, PEMT, PISD, PLD1, PLD4, PTDSS1, LPCAT3, PLD3, LPCAT1 -> Phospholipid metabolism, and Single-stranded DNA 5-3 exodeoxyribonuclease activity
NIP7, MAK16, NOC2L, BRIX1, MRTO4, PES1, WDR12, RPF1, EBNA1BP2, NIFK, DDX18, RSL1D1, WDR74, RRP1B, CEBPZ, NOC3L, BOP1 -> Preribosome, large subunit precursor, and CBF/Mak21 family
CEPT1, PEMT, PISD, PLD1, PTDSS1 -> Phospholipid metabolism
NIP7, MAK16, BRIX1, MRTO4, RPF1, EBNA1BP2, NIFK, DDX18, RSL1D1, WDR74, RRP1B -> Preribosome, large subunit precursor, and Brix domain
PAFAH1B1, PLA2G7, LPCAT2, PAFAH2, PAFAH1B2 -> 1-alkyl-2-acetylglycerophosphocholine esterase complex, and Chlorophyllase enzyme
GDPD1, CYP2C18, ALOX5, PLA2G6, PLA2G2E, PLA2G5, PLA2G10L, CYP2U1, PROCA1, PLA2G12A, ENPP2, PLA2G2A, CYP2J22, CYP2J23, ENPP6, FADS2 -> Linoleic acid metabolism, and Lipoxygenase
GDPD1, PLA2G2E, PLA2G10L, PROCA1, ENPP2, ENPP6, FADS2 -> Mixed, incl. Phospholipase A2, and Fatty acid desaturase domain
NIP7, MRTO4, EBNA1BP2, NIFK, DDX18, RSL1D1 -> Mixed, incl. PUA domain superfamily, and Ribosomal protein L10
CYP2C18, ALOX5, PLA2G6, CYP2U1, CYP2J22, CYP2J23 -> Linoleic acid metabolism, and Lipoxygenase
GPCPD1, PNPLA7, LCAT, LYPLA1, PNPLA6 -> Patatin-like phospholipase, and Lecithin:cholesterol acyltransferase
PLA2G4B, PLAC8, PLAC8L1, PLA2G4EL3, JMJD7 -> PLAC8 family, and Hydrolysis of LPC
PLA2G4A, HPGDS, PTGER3, PTGER2, NAALAD2, LTC4S, ALOX5AP, LTA4H, PTGES2, PTGDS, PTGS1, PTGS2, LTC4SL, PTGER4, TBXAS1, PTGES -> Icosanoid biosynthetic process, and Prostaglandin DP receptor
HPGDS, PTGES2, PTGDS, PTGS1, PTGS2, PTGES -> Synthesis of Prostaglandins (PG) and Thromboxanes (TX)
PLA2G4A, NAALAD2, LTC4S, ALOX5AP, LTA4H, LTC4SL -> Leukotriene biosynthetic process
ETNK2, SLC46A1, PCYT2, AS3MT, ETNK1, ETNPPL, CHKA, LOC107048987, TUB, PHOSPHO1, SLC19A1, SLC25A32, LOC424014, LOC112532770, PCYT1A -> Mixed, incl. Synthesis of PE, and Folic acid transmembrane transporter activity
ETNK2, PCYT2, ETNK1, ETNPPL, CHKA, TUB, PHOSPHO1, LOC424014, LOC112532770, PCYT1A -> Synthesis of PE, and Tubby N-terminal
ETNK2, PCYT2, ETNK1, ETNPPL, CHKA -> Synthesis of PE
SLC2A8, NUBP2, RBP7, HSDL1, MFAP3, DLEC1, FADS1, HACD3, HACD1, HACD2, LOC771082, LOC100858728, LOC426218, ALDH8A1, C3orf38, ELOVL4, ELOVL5, ABHD13, LOC423119, LOC100858504, LOC107049025, LOC101748164, LOC768967, HOXA1, HACD4, LOC771066, ELOVL3, TMEM167A, MFAP2, SCD, ELOVL1, EBF3, NPM3, HSD17B12, FADS1L1, TECR, ELOVL7, LOC430658, SCD5, TECRL, ENSGALP00000066498, ZNF821, SHROOM3, ELOVL6, LOC107050163, ELOVL2, ENSGALP00000072775, GRAMD2A -> Mixed, incl. Fatty acid elongation, and Fatty acid desaturase
NUBP2, RBP7, HSDL1, DLEC1, FADS1, HACD3, HACD1, HACD2, LOC771082, LOC100858728, LOC426218, C3orf38, ELOVL4, ELOVL5, LOC423119, LOC100858504, LOC107049025, LOC101748164, LOC768967, HOXA1, HACD4, LOC771066, ELOVL3, TMEM167A, SCD, ELOVL1, NPM3, HSD17B12, FADS1L1, TECR, ELOVL7, LOC430658, SCD5, ENSGALP00000066498, ZNF821, SHROOM3, ELOVL6, LOC107050163, ELOVL2, ENSGALP00000072775 -> Mixed, incl. Fatty acid elongation, and Fatty acid desaturase
HSDL1, FADS1, HACD3, HACD1, HACD2, ELOVL4, ELOVL5, LOC423119, HACD4, ELOVL3, SCD, ELOVL1, HSD17B12, FADS1L1, TECR, ELOVL7, SCD5, ELOVL6, LOC107050163, ELOVL2, ENSGALP00000072775 -> Fatty acid elongation, and Fatty acid desaturase
FADS1, HACD3, HACD1, HACD2, ELOVL4, ELOVL5, LOC423119, HACD4, ELOVL3, SCD, HSD17B12, FADS1L1, SCD5, ELOVL6, ELOVL2 -> Biosynthesis of unsaturated fatty acids
HACD3, HACD1, HACD2, ELOVL4, HACD4, ELOVL3, SCD, HSD17B12, SCD5, ELOVL6 -> Biosynthesis of unsaturated fatty acids
HACD3, HACD1, ELOVL4, HACD4, HSD17B12 -> Protein-tyrosine phosphatase-like, PTPLA, and ELO family, conserved site
HACD2, ELOVL3, SCD, SCD5, ELOVL6 -> acyl-CoA desaturase activity, and GNS1/SUR4 family
FADS1, ELOVL5, LOC423119, FADS1L1, ELOVL2 -> Linoleic acid (LA) metabolism, and Fatty acid desaturase
NUBP2, RBP7, DLEC1, LOC771082, LOC100858728, LOC426218, C3orf38, LOC100858504, LOC107049025, LOC101748164, LOC768967, HOXA1, LOC771066, TMEM167A, NPM3, LOC430658, ZNF821, SHROOM3 -> Mixed, incl. Intermediate filament, and Protein of unknown function (DUF1242)
RBP7, LOC771082, LOC426218, C3orf38, LOC100858504, LOC107049025, LOC101748164, LOC768967, HOXA1, LOC771066, TMEM167A, NPM3 -> Intermediate filament, and Protein of unknown function (DUF1242)
RBP7, LOC771082, C3orf38, LOC101748164, LOC768967 -> Mixed, incl. NTF2-like domain superfamily, and Lipocalin / cytosolic fatty-acid binding protein family
SLC2A8, ALDH8A1, ABHD13, TECRL, GRAMD2A -> Mixed, incl. 3-oxo-5-alpha-steroid 4-dehydrogenase , and L-kynurenine catabolic process
ACER1, GBA2, CERS1, TM9SF3, UGT8L, E4F1, SMPD4, GAL3ST1, ITPRID2, CERKL, BTBD3, SPTLC3, ISM1, TASP1, DEGS1, F1NNP1_CHICK, GALC, CERS6, DEGS2, ENPP7, CERS3, ACER2, UGCG, CERK, ACER3, TRIM69, KDSR, ASAH1, C4orf19, SPTSSA, ORMDL3, SMPD3, CERS5, COBLL1, SPHK1, SGPP1, SPTLC2, CERS2, SMPD2, VWA3B, DLX4, NEU3, ORMDL2, SGMS2, ENSGALP00000065451, SGPP2, NEU2, ENSGALP00000066720, SMPD1, LINS1, SGMS1, UGT8, GOLGA7B, ENSGALP00000069160, ASAH2, ORMDL1, SGPL1, SPTSSBL, CERS4, SPTLC1 -> Sphingolipid metabolism, and Palmitoyltransferase complex
ACER1, GBA2, CERS1, TM9SF3, UGT8L, SMPD4, CERKL, SPTLC3, DEGS1, F1NNP1_CHICK, GALC, CERS6, DEGS2, ENPP7, CERS3, ACER2, UGCG, CERK, ACER3, KDSR, ASAH1, SPTSSA, ORMDL3, SMPD3, CERS5, SPHK1, SGPP1, SPTLC2, CERS2, SMPD2, VWA3B, ORMDL2, SGMS2, ENSGALP00000065451, SGPP2, ENSGALP00000066720, SMPD1, LINS1, SGMS1, UGT8, GOLGA7B, ENSGALP00000069160, ASAH2, ORMDL1, SGPL1, SPTSSBL, CERS4, SPTLC1 -> Sphingolipid metabolism, and Palmitoyltransferase complex
ACER1, GBA2, CERS1, TM9SF3, UGT8L, SMPD4, SPTLC3, DEGS1, F1NNP1_CHICK, GALC, CERS6, DEGS2, ENPP7, CERS3, ACER2, UGCG, CERK, ACER3, KDSR, ASAH1, SPTSSA, ORMDL3, SMPD3, CERS5, SPHK1, SGPP1, SPTLC2, CERS2, SMPD2, ORMDL2, SGMS2, SGPP2, SMPD1, LINS1, SGMS1, UGT8, GOLGA7B, ASAH2, ORMDL1, SGPL1, SPTSSBL, CERS4, SPTLC1 -> Sphingolipid metabolism, and Palmitoyltransferase complex
ACER1, GBA2, CERS1, TM9SF3, UGT8L, SMPD4, DEGS1, GALC, CERS6, DEGS2, ENPP7, CERS3, ACER2, UGCG, CERK, ACER3, ASAH1, SMPD3, CERS5, SPHK1, CERS2, SMPD2, SGMS2, SGPP2, SMPD1, LINS1, SGMS1, UGT8, ASAH2, SGPL1, CERS4 -> Sphingolipid metabolism
GBA2, UGT8L, SMPD4, DEGS1, GALC, CERS6, DEGS2, ENPP7, CERS3, ACER2, UGCG, CERK, ACER3, ASAH1, SMPD3, CERS5, SPHK1, CERS2, SMPD2, SGMS2, SGPP2, SMPD1, SGMS1, UGT8, SGPL1, CERS4 -> Sphingolipid metabolism
GBA2, UGT8L, SMPD4, DEGS1, GALC, CERS6, DEGS2, ENPP7, ACER2, UGCG, CERK, ASAH1, SMPD3, CERS5, SMPD2, SGMS2, SMPD1, SGMS1, UGT8, CERS4 -> Sphingolipid metabolism
GBA2, UGT8L, SMPD4, DEGS1, GALC, ACER2, UGCG, CERK, ASAH1, SMPD3, SMPD2, SGMS2, SMPD1, SGMS1, UGT8 -> Sphingolipid metabolism
GBA2, DEGS1, ACER2, UGCG, CERK, ASAH1, SMPD2, SGMS2, SMPD1, SGMS1 -> Sphingomyelin metabolic process, and Ceramidase activity
